Cytoskeleton organisation > microtubular network > microtubule dynamics > regulatory E3 ubiquitin ligase (MREL/JUL)
Arabidopsis thaliana, MapMan bin assignment (MapMan store resource 532)

Identifier: 20.1.5.3
Parent bin: Cytoskeleton organisation > microtubular network > microtubule dynamics

Genes assigned to this bin (3):
- AT4G31450 (RING/U-box superfamily protein)
- AT5G24870 (RING/U-box superfamily protein)
- AT5G10650 (RING/U-box superfamily protein)
